Corynebacterium diphtheriae bv. gravis 5379/19

Carbohydrate-active enzymes of this genome, by CAZy family (locus or protein name [GenBank protein]).
Taxonomy ID: 1720349
Lineage: cellular organisms; Bacteria; Bacillati; Actinomycetota; Actinomycetes; Mycobacteriales; Corynebacteriaceae; Corynebacterium; Corynebacterium diphtheriae
Glycoside Hydrolases (GH) in 21 proteins; GlycosylTransferases (GT) in 25 proteins; Carbohydrate Esterases (CE) in 6 proteins; Carbohydrate-Binding Modules (CBM) in 4 proteins

GH3 (1): NY037_08610 [UWF19442.1]
GH13 (4): NY037_00475 [UWF20032.1]; NY037_03080 [UWF20509.1]; NY037_00470 [UWF20031.1]; NY037_09755 (fragment) [UWF19647.1]
GH13+CBM48+GH13 (1): NY037_11085 [UWF19876.1]
GH25 (1): NY037_09275 [UWF19559.1]
GH32 (1): NY037_02690 [UWF20434.1]
GH33 (2): NY037_00525 [UWF20041.1]; NY037_10970 [UWF19858.1]
GH76 (1): NY037_08215 [UWF21035.1]
GH77 (1): NY037_06370 (MalQ) [UWF19043.1]
GH183 (1): NY037_07875 [UWF21032.1]
GHnc (5): NY037_08265 [UWF19379.1]; NY037_02325 [UWF20365.1]; NY037_02130 [UWF20329.1]; NY037_01665 [UWF20240.1]; NY037_01755 [UWF20258.1]
GT2 (4): NY037_03905 [UWF20654.1]; NY037_01215 [UWF20166.1]; NY037_08735 [UWF19466.1]; NY037_10380 [UWF19756.1]
GT4 (6): NY037_05830 [UWF18944.1]; NY037_04660 [UWF21017.1]; NY037_11225 (MshA) [UWF19901.1]; NY037_11415 [UWF19937.1]; NY037_02700 (GlgA) [UWF20436.1]; NY037_08640 [UWF19448.1]
GT20 (1): NY037_07600 [UWF19258.1]
GT28 (1): NY037_05720 (MurG) [UWF18922.1]
GT35 (1): NY037_05495 [UWF20944.1]
GT39 (1): NY037_02100 [UWF20323.1]
GT51 (2): NY037_09215 [UWF19547.1]; NY037_10805 [UWF19827.1]
GT53 (1): NY037_10335 [UWF19748.1]
GT81 (1): NY037_02670 [UWF20430.1]
GT85 (1): NY037_10340 [UWF21060.1]
GT87 (2): NY037_09045 [UWF21043.1]; NY037_07960 [UWF19325.1]
GT89 (1): NY037_08720 [UWF19463.1]
GT119 (2): NY037_05725 (FtsW) [UWF18923.1]; NY037_09880 [UWF19666.1]
GTnc (1): NY037_10685 [UWF19804.1]
CE1 (2): NY037_08715 [UWF19462.1]; NY037_08710 [UWF19461.1]
CE4 (1): NY037_10460 [UWF19767.1]
CE9 (1): NY037_00410 [UWF20019.1]
CE14 (2): NY037_02600 (MshB) [UWF20418.1]; NY037_02380 (McA) [UWF20375.1]
CBM48+GH13 (3): NY037_05590 (GlgX) [UWF20962.1]; NY037_03075 (GlgB) [UWF20508.1]; NY037_02255 (PulA) [UWF20353.1]